Tyrosine metabolism - Pseudoalteromonas xiamenensis
KEGG pathway pxi00350
Organism: Pseudoalteromonas xiamenensis (Prokaryotes > Bacteria > other Gammaproteobacteria > Pseudoalteromonas)
Projected from a reference pathway through KEGG orthologs, so not all of it need apply to this organism.
Class: Metabolism > Amino acid metabolism

Tyrosine degradation, tyrosine => homogentisate (module M00044, partly present):
Step 1: L-Tyrosine <=> 3-(4-Hydroxyphenyl)pyruvate. L-Tyrosine + 2-Oxoglutarate <=> 3-(4-Hydroxyphenyl)pyruvate + L-Glutamate (R00734, EC 2.6.1.1, 2.6.1.9). Catalysed by aspartate aminotransferase: J5O05_03355; histidinol-phosphate aminotransferase: hisC (J5O05_20295).
Step 2: 3-(4-Hydroxyphenyl)pyruvate => Homogentisate. 3-(4-Hydroxyphenyl)pyruvate + Oxygen <=> Homogentisate + CO2 (R02521, EC 1.13.11.27). Catalysed by 4-hydroxyphenylpyruvate dioxygenase: hppD (J5O05_13505).
Step 3: Homogentisate => 4-Maleylacetoacetate. Homogentisate + Oxygen <=> 4-Maleylacetoacetate (R02519, EC 1.13.11.5). Catalysed by homogentisate 1,2-dioxygenase: J5O05_19835.
Step 4: 4-Maleylacetoacetate => 4-Fumarylacetoacetate. Reaction R03181. No gene is listed for this step.
Step 5: 4-Fumarylacetoacetate => Acetoacetate + Fumarate. Acetoacetate + Fumarate <=> 4-Fumarylacetoacetate + H2O (R01364, EC 3.7.1.2). Catalysed by fumarylacetoacetase: fahA (J5O05_13500).

Further reactions:
- 5-Carboxymethyl-2-hydroxymuconate <=> 5-Carboxy-2-oxohept-3-enedioate (R04379, EC 5.3.3.10). Catalysed by 5-carboxymethyl-2-hydroxymuconate isomerase: J5O05_06685.
- Succinate semialdehyde => Succinate. Succinate semialdehyde + NAD+ + H2O <=> Succinate + NADH + H+ (R00713, EC 1.2.1.16). Catalysed by succinate-semialdehyde dehydrogenase / glutarate-semialdehyde dehydrogenase: J5O05_08360.
- Succinate semialdehyde => Succinate. Succinate semialdehyde + NADP+ + H2O <=> Succinate + NADPH + H+ (R00714, EC 1.2.1.16, 1.2.1.79). Catalysed by succinate-semialdehyde dehydrogenase / glutarate-semialdehyde dehydrogenase: J5O05_08360.
- 3,4-Dihydroxyphenylethyleneglycol <=> 3,4-Dihydroxymandelaldehyde. 3,4-Dihydroxyphenylethyleneglycol + NAD+ <=> 3,4-Dihydroxymandelaldehyde + NADH + H+ (R04880, EC 1.1.1.1). Catalysed by S-(hydroxymethyl)glutathione dehydrogenase / alcohol dehydrogenase: J5O05_21245.
